Organism: Xenopus tropicalis

Ligands in cell-cell communication lists:
1. XB5962542: listed by ConnectomeDB2025; inferred from the human pair; PMID 19528259
2. bag6: listed by ConnectomeDB2025; inferred from the human pair; PMID 18055229, 18852879, 24133212

Receptor: ncr3